Pathway: Carbapenem biosynthesis - Pseudanabaena galeata
KEGG pathway pgx00332
Organism: Pseudanabaena galeata (Prokaryotes > Bacteria > Cyanobacteriota > Pseudanabaena)
The steps and any description are KEGG's general ones. This genome's genes are matched to them by orthology.
Only part of this genome's gene assignments is listed here.
Class: Metabolism > Biosynthesis of other secondary metabolites

Carbapenems are broad-spectrum beta-lactam antibiotics, which are often considered as the antibiotics of last resort. A naturally occurring carbapenem, thienamycin, was first discovered in Streptomyces cattleya. This diagram shows how a simple carbapenem, carbapenem-3-carboxylate, is synthesized from malonyl-CoA and pyrroline-5-carboxylate. For structurally complex carbapenems, such as thienamycin, olivanic acid, epi-thienamycin and carbapenems of the OA-6129 group, uncertainty remains about the mechanism and timing for the inversion of the C-5 carbapenam bridgehead, the desaturation of the C-2/C-3 bond and the attachment of the C-2 and C-6 side chains.

Reactions
* L-Glutamate => L-Glutamyl 5-phosphate. ATP + L-Glutamate <=> ADP + L-Glutamyl 5-phosphate (R00239, EC 2.7.2.11). Catalysed by glutamate 5-kinase: proB (OA858_07900).
